Organism: Selaginella moellendorffii
Source: MapMan bin assignment (PLAZA 5.0)

Genes assigned to this bin (1):
- SMO119G0296

MapMan bin: RNA processing > pre-mRNA splicing > U2-type-intron-specific major spliceosome > U2 small nuclear ribonucleoprotein particle (snRNP) > splicing factor 3A complex > component SF3A3
Identifier: 16.2.1.2.3.3
Parent bin: RNA processing > pre-mRNA splicing > U2-type-intron-specific major spliceosome > U2 small nuclear ribonucleoprotein particle (snRNP) > splicing factor 3A complex
